Entner-Doudoroff pathway in Rhodoplanes Z2-YC6860

Genome GCF_001579845.1 (Alphaproteobacteria); 1 of 1 orthologous groups present.

- Eda, 2-keto-3-deoxy-6-phosphogluconate aldolase (COG0800; EC 4.1.2.14): RHPLAN_RS07230 (WP_068015346.1, 209 aa)
  2-dehydro-3-deoxy-6-phospho-D-gluconate = D-glyceraldehyde 3-phosphate + pyruvate
